betaxanthin biosynthesis in Hapterophycus canaliculatus
Subsystem of phaeogem Hapterophycus canaliculatus MALE, a genome-scale metabolic model of Hapterophycus canaliculatus. It holds 3 reactions and 26 genes.

- H+ + L-dopa -> dopamine + CO2 in the cytosol. 3-Hydroxy-L-tyrosine carboxy-lyase, encoded by (H_canaliculatus_M_contigs6723_2_1 and H_canaliculatus_M_contigs10800_1_2 and H_canaliculatus_M_contigs31667_1_1 and H_canaliculatus_M_contigs5946_1_1) or (H_canaliculatus_M_contigs43399_1_1) or (H_canaliculatus_M_contigs13881_1_1) or (H_canaliculatus_M_contigs62402_1_1 and H_canaliculatus_M_contigs5114_1_1) or (H_canaliculatus_M_contigs18104_1_1) or (H_canaliculatus_M_contigs29058_2_1 and H_canaliculatus_M_contigs9970_1_1 and H_canaliculatus_M_contigs29058_1_1) or (H_canaliculatus_M_contigs17867_1_1 and H_canaliculatus_M_contigs40791_1_1 and H_canaliculatus_M_contigs46519_1_1) or (H_canaliculatus_M_contigs692_1_1) or (H_canaliculatus_M_contigs29058_2_1 and H_canaliculatus_M_contigs29058_1_1) or (H_canaliculatus_M_contigs5946_1_1) or (H_canaliculatus_M_contigs36884_1_1) or (H_canaliculatus_M_contigs10800_1_2) or (H_canaliculatus_M_contigs36884_1_1 and H_canaliculatus_M_contigs43399_1_1 and H_canaliculatus_M_contigs15532_1_1 and H_canaliculatus_M_contigs15532_3_1 and H_canaliculatus_M_contigs692_1_1) or (H_canaliculatus_M_contigs17867_1_1 and H_canaliculatus_M_contigs40791_1_1) or (H_canaliculatus_M_contigs5114_3_1) or (H_canaliculatus_M_contigs29058_1_1) or (H_canaliculatus_M_contigs5114_2_1) or (H_canaliculatus_M_contigs5114_4_1) or (H_canaliculatus_M_contigs15532_3_1) or (H_canaliculatus_M_contigs29058_1_1 and H_canaliculatus_M_contigs5114_1_1 and H_canaliculatus_M_contigs36884_1_1 and H_canaliculatus_M_contigs5114_4_1 and H_canaliculatus_M_contigs29058_2_1 and H_canaliculatus_M_contigs5114_3_1 and H_canaliculatus_M_contigs9970_1_1 and H_canaliculatus_M_contigs43399_1_1 and H_canaliculatus_M_contigs5114_2_1 and H_canaliculatus_M_contigs62402_1_1 and H_canaliculatus_M_contigs15532_1_1 and H_canaliculatus_M_contigs15532_3_1 and H_canaliculatus_M_contigs692_1_1 and H_canaliculatus_M_contigs39967_1_1) or (H_canaliculatus_M_contigs31667_1_1 and H_canaliculatus_M_contigs5946_1_1) or (H_canaliculatus_M_contigs5114_1_1 and H_canaliculatus_M_contigs5114_4_1 and H_canaliculatus_M_contigs36884_1_1 and H_canaliculatus_M_contigs5114_3_1 and H_canaliculatus_M_contigs43399_1_1 and H_canaliculatus_M_contigs62402_1_1 and H_canaliculatus_M_contigs15532_1_1 and H_canaliculatus_M_contigs15532_3_1 and H_canaliculatus_M_contigs692_1_1 and H_canaliculatus_M_contigs5114_2_1) or (H_canaliculatus_M_contigs9970_1_1) or (H_canaliculatus_M_contigs6723_2_1 and H_canaliculatus_M_contigs10800_1_2) or (H_canaliculatus_M_contigs231_1_1) or (H_canaliculatus_M_contigs36884_1_1 and H_canaliculatus_M_contigs692_1_1) or (H_canaliculatus_M_contigs38937_1_1).
- S-adenosyl-L-methionine + dopamine -> H+ + S-adenosyl-L-homocysteine + 3-methoxytyramine in the cytosol. S-Adenosyl-L-methionine:catechol O-methyltransferase, encoded by H_canaliculatus_M_contigs8908_1_1.
- 3-methoxytyramine + betalamate -> H+ + betaxanthin + H2O in the cytosol. R08831, no gene assigned.

Genes: H_canaliculatus_M_contigs6723_2_1, H_canaliculatus_M_contigs10800_1_2, H_canaliculatus_M_contigs31667_1_1, H_canaliculatus_M_contigs5946_1_1, H_canaliculatus_M_contigs43399_1_1, H_canaliculatus_M_contigs13881_1_1, H_canaliculatus_M_contigs62402_1_1, H_canaliculatus_M_contigs5114_1_1, H_canaliculatus_M_contigs18104_1_1, H_canaliculatus_M_contigs29058_2_1, H_canaliculatus_M_contigs9970_1_1, H_canaliculatus_M_contigs29058_1_1, H_canaliculatus_M_contigs17867_1_1, H_canaliculatus_M_contigs40791_1_1, H_canaliculatus_M_contigs46519_1_1, H_canaliculatus_M_contigs692_1_1, H_canaliculatus_M_contigs36884_1_1, H_canaliculatus_M_contigs15532_1_1, H_canaliculatus_M_contigs15532_3_1, H_canaliculatus_M_contigs5114_3_1, H_canaliculatus_M_contigs5114_2_1, H_canaliculatus_M_contigs5114_4_1, H_canaliculatus_M_contigs39967_1_1, H_canaliculatus_M_contigs231_1_1, H_canaliculatus_M_contigs38937_1_1, H_canaliculatus_M_contigs8908_1_1